Target: Pcdh8
Organism: Mus musculus (translated from human by orthology)
Identifier: Q7TSK3
Protein name: Protocadherin-8

Regulation collected from pathway and interaction resources:
- Binding partners, no direction known: Ubqln4 [HPRD, SPIKE; PMID 16713569]